Organism: Corynebacterium deserti GIMN1.010. Proteins placed by automatic annotation (unreviewed entries).

Sub-pathway: UDP from UMP (UMPK route)
Step 1 of 1: UMP kinase (EC 2.7.4.22). Genes: pyrH (CDES_09085, A0A0M3Q9S5)
  UMP + ATP = UDP + ADP [RHEA:24400]

Sub-pathway: CTP from UDP
Step 2 of 2: CTP synthase (glutamine hydrolyzing) (EC 6.3.4.2). Genes: pyrG (CDES_06880, A0A0M4CFZ5)
  UTP + L-glutamine + ATP + H2O = CTP + L-glutamate + ADP + phosphate + 2 H(+) [RHEA:26426]
  L-glutamine + H2O = L-glutamate + NH4(+) [RHEA:15889]
  UTP + NH4(+) + ATP = CTP + ADP + phosphate + 2 H(+) [RHEA:16597]

Pathway: CTP biosynthesis via de novo pathway (pyrimidine metabolism) in Corynebacterium deserti GIMN1.010.
